Organism: Schrenkiella parvula
Source: MapMan bin assignment (PLAZA 5.0)

Phosphoglycerate dehydrogenase (4):
Sp1g15820, Sp3g17530, Sp3g28600, Sp7g31970

Phosphoserine aminotransferase (2):
Sp3g30960, Sp7g33400

Phosphoserine phosphatase (1):
Sp1g16610

MapMan bin: Amino acid metabolism > biosynthesis > serine family > non-photorespiratory serine
Identifier: 4.1.4.1
Parent bin: Amino acid metabolism > biosynthesis > serine family
Child terms with annotated genes: Amino acid metabolism > biosynthesis > serine family > non-photorespiratory serine > phosphoglycerate dehydrogenase (4); Amino acid metabolism > biosynthesis > serine family > non-photorespiratory serine > phosphoserine aminotransferase (2); Amino acid metabolism > biosynthesis > serine family > non-photorespiratory serine > phosphoserine phosphatase (1)
